Prephenate biosynthesis in Sulfurimonas gotlandica GD1

Class: Metabolic intermediate biosynthesis. Proteins placed by automatic annotation (unreviewed entries).

Sub-pathway: prephenate from chorismate
Step 1 of 1: chorismate mutase (EC 5.4.99.5); prephenate dehydratase (EC 4.2.1.51). Genes: pheA (SMGD1_0748, B6BME7)
  chorismate = prephenate [RHEA:13897]
  prephenate + H(+) = 3-phenylpyruvate + CO2 + H2O [RHEA:21648]
